Organism: Triticum urartu

Inferred computationally, by protein orthology, from the curated rice pathway; names of forms and residue numbers follow that pathway's proteins.

Steps (the source gives no order):

Step 1: eriodictyol+O2+alpha-ketoglutarate->dihydroquercetin+CO2+succinate
eriodictyol + O2 + 2OG => dihydroquercetin + CO2 + SUCCA
Takes place in: cytosol
Catalysed by: F3H, flavanone 3-dioxygenase activity (EC 1.14.11.9)
Where:
  2OG = 2-oxoglutarate(2-)
  dihydroquercetin = (+)-taxifolin
  SUCCA = succinate(2-)

Step 2: dihydrokaempferol + NADPH + H+ + O2 -> dihydroquercetin + NADP+ + H2O
dihydrokaempferol + NADPH + H+ + O2 => dihydroquercetin + NADP+ + H2O
Takes place in: cytosol
Catalysed by: flavonoid-3-hydroxylase, flavonoid 3'-monooxygenase activity (EC 1.14.14.82)
Where:
  flavonoid-3-hydroxylase = any of LOC125518733, LOC125532439

Members (3): F3H, LOC125518733, LOC125532439

Name of the pathway: Leucodelphinidin biosynthesis
Plant Reactome R-TUR-1119322; GO: obsolete leucoanthocyanidin biosynthetic process (GO:0051557)

Part of: Secondary metabolism